# Bet1
Organism: Rattus norvegicus (translated from human by orthology)
Evidence: text mining, prediction, high-throughput screens or automatic expansion of pathway diagrams; not curated as such by hand
Identifier: A0A8I6ANQ2

Text-mined or predicted regulation:
- Egf acts on Bet1 [BEL-Large-Corpus; PMID 17081983]
- Transcription factors without a cited paper, each regulates transcription of Bet1: A0A8I5ZMQ8, Esr1, Ets1, Fos, Foxa1, Gata2, Gata3, Hnf4a, Tal1, Tp53 [PAZAR, DoRothEA confidence D]; Brf2 [ReMap, DoRothEA confidence D]